Organism: Rattus norvegicus (translated from human by orthology)
Evidence: text mining, prediction, high-throughput screens or automatic expansion of pathway diagrams; not curated as such by hand

Text-mined or predicted regulation:
- Myod1 induces transcription of [this gene product] [ExTRI; PMID 20053730]
- Transcription factors without a cited paper, each regulates transcription of [this gene product]: Prdm14 [PAZAR, DoRothEA confidence D]

Target: Ckmt2
Identifier: A0A8I6A864